Heyl
Organism: Mus musculus (translated from human by orthology)
Evidence: text mining, prediction, high-throughput screens or automatic expansion of pathway diagrams; not curated as such by hand
Identifier: Q9DBX7
Protein name: Hairy/enhancer-of-split related with YRPW motif-like protein

Text-mined or predicted regulation:
Transcription factors without a cited paper, each regulates transcription of Heyl: Ctcf [ENCODE-distal, PAZAR, DoRothEA confidence D]; E2f1, Egr1, Ets1, Fos, Hnf4a, Znf263 [PAZAR, DoRothEA confidence D]; Ep300, Rad21 [ENCODE-distal]